Pathway: Histidine metabolism - Duncaniella dubosii
KEGG pathway ddb00340
Organism: Duncaniella dubosii (Prokaryotes > Bacteria > Bacteroidota > Duncaniella)
Genes are placed on KEGG's reference pathway by orthology. The organism may not use every step.
Class: Metabolism > Amino acid metabolism

## Histidine biosynthesis, PRPP => histidine (module M00026, partly present)
1. 5-Phospho-alpha-D-ribose 1-diphosphate <=> 1-(5-Phospho-D-ribosyl)-ATP. 1-(5-Phospho-D-ribosyl)-ATP + Diphosphate <=> ATP + 5-Phospho-alpha-D-ribose 1-diphosphate (R01071, EC 2.4.2.17). Catalysed by ATP phosphoribosyltransferase: E7747_11430.
2. 1-(5-Phospho-D-ribosyl)-ATP => Phosphoribosyl-AMP. 1-(5-Phospho-D-ribosyl)-ATP + H2O <=> Phosphoribosyl-AMP + Diphosphate (R04035, EC 3.6.1.31). Catalysed by phosphoribosyl-AMP cyclohydrolase / phosphoribosyl-ATP pyrophosphohydrolase: E7747_14380.
3. Phosphoribosyl-AMP => 5-(5-Phospho-D-ribosylaminoformimino)-1-(5-phosphoribosyl)-imidazole-4-carboxamide. Phosphoribosyl-AMP + H2O <=> 5-(5-Phospho-D-ribosylaminoformimino)-1-(5-phosphoribosyl)-imidazole-4-carboxamide (R04037, EC 3.5.4.19). Catalysed by phosphoribosyl-AMP cyclohydrolase / phosphoribosyl-ATP pyrophosphohydrolase: E7747_14380.
4. 5-(5-Phospho-D-ribosylaminoformimino)-1-(5-phosphoribosyl)-imidazole-4-carboxamide <=> N-(5'-Phospho-D-1'-ribulosylformimino)-5-amino-1-(5''-phospho-D-ribosyl)-4-imidazolecarboxamide (R04640, EC 5.3.1.16). Catalysed by phosphoribosylformimino-5-aminoimidazole carboxamide ribotide isomerase: hisA (E7747_11455).
5. N-(5'-Phospho-D-1'-ribulosylformimino)-5-amino-1-(5''-phospho-D-ribosyl)-4-imidazolecarboxamide => D-erythro-1-(Imidazol-4-yl)glycerol 3-phosphate. N-(5'-Phospho-D-1'-ribulosylformimino)-5-amino-1-(5''-phospho-D-ribosyl)-4-imidazolecarboxamide + L-Glutamine <=> D-erythro-1-(Imidazol-4-yl)glycerol 3-phosphate + 1-(5'-Phosphoribosyl)-5-amino-4-imidazolecarboxamide + L-Glutamate (R04558, EC 4.3.2.10). Catalysed by imidazole glycerol-phosphate synthase subunit HisF: hisF (E7747_14375); imidazole glycerol-phosphate synthase subunit HisH: hisH (E7747_11450).
6. D-erythro-1-(Imidazol-4-yl)glycerol 3-phosphate => 3-(Imidazol-4-yl)-2-oxopropyl phosphate. D-erythro-1-(Imidazol-4-yl)glycerol 3-phosphate <=> 3-(Imidazol-4-yl)-2-oxopropyl phosphate + H2O (R03457, EC 4.2.1.19). Catalysed by imidazoleglycerol-phosphate dehydratase / histidinol-phosphatase: hisB (E7747_11445).
7. 3-(Imidazol-4-yl)-2-oxopropyl phosphate <=> L-Histidinol phosphate. L-Histidinol phosphate + 2-Oxoglutarate <=> 3-(Imidazol-4-yl)-2-oxopropyl phosphate + L-Glutamate (R03243, EC 2.6.1.9). Catalysed by histidinol-phosphate aminotransferase: hisC (E7747_11440).
8. L-Histidinol phosphate => L-Histidinol. L-Histidinol phosphate + H2O <=> L-Histidinol + Orthophosphate (R03013, EC 3.1.3.15). Catalysed by imidazoleglycerol-phosphate dehydratase / histidinol-phosphatase: hisB; histidinol-phosphatase (PHP family): E7747_13115.
9. L-Histidinol => L-Histidinal. Reaction R03012. No gene is listed for this step.
10. L-Histidinal => L-Histidine. Reaction R01163. No gene is listed for this step.

## Histidine degradation, histidine => N-formiminoglutamate => glutamate (module M00045, partly present)
1. L-Histidine => Urocanate. L-Histidine <=> Urocanate + Ammonia (R01168, EC 4.3.1.3). Catalysed by histidine ammonia-lyase: hutH (E7747_02755).
2. Urocanate => 4-Imidazolone-5-propanoate. 4-Imidazolone-5-propanoate <=> Urocanate + H2O (R02914, EC 4.2.1.49). Catalysed by urocanate hydratase: E7747_02750.
3. 4-Imidazolone-5-propanoate => N-Formimino-L-glutamate. Reaction R02288. No gene is listed for this step.
4. N-Formimino-L-glutamate => N-Formyl-L-glutamate. Reaction R02286. No gene is listed for this step.
5. N-Formyl-L-glutamate => L-Glutamate. Reaction R00525. No gene is listed for this step.
- Alternative to steps 4-5: N-Formimino-L-glutamate <=> L-Glutamate. 5-Formiminotetrahydrofolate + L-Glutamate <=> Tetrahydrofolate + N-Formimino-L-glutamate (R02287, EC 2.1.2.5). Catalysed by glutamate formiminotransferase / formiminotetrahydrofolate cyclodeaminase: ftcD (E7747_02745).
